Tetrahydrofolate interconversion in Trichoderma harzianum CBS 226.95

Class: One-carbon metabolism. Proteins placed by automatic annotation (unreviewed entries).

Member: glycine hydroxymethyltransferase (EC 2.1.2.1). Genes: M431DRAFT_481234 (A0A2T4AF78), M431DRAFT_492670 (A0A2T4AGJ6)
  (6R)-5,10-methylene-5,6,7,8-tetrahydrofolate + glycine + H2O = (6S)-5,6,7,8-tetrahydrofolate + L-serine [RHEA:15481]
Member: formate--tetrahydrofolate ligase (EC 6.3.4.3). Genes: M431DRAFT_504689 (A0A2T4ARN6)
  (6S)-5,6,7,8-tetrahydrofolate + formate + ATP = (6R)-10-formyltetrahydrofolate + ADP + phosphate [RHEA:20221]
Other members. Genes: M431DRAFT_89744 (A0A2T4A6C6), M431DRAFT_477513 (A0A2T4AVM9)
